One subsystem of Path2Models BMID000000142512, a genome-scale metabolic model of Cucumis sativus: 4 reactions and 6 genes.
The model assigns no subsystems; reactions are grouped by the KEGG pathway of their KEGG reaction, so a group may be only a fragment of its pathway. Arrows are two-way because the pipeline did not curate directions.

1. protein N6-(octanoyl)lysine:sulfur sulfurtransferase, EC 2.8.1.8
   2 5'-deoxyadenosine + 2 L-methionine zwitterion + a [lipoyl-carrier protein] N6-lipoyl-L-lysine <-> 2 S-adenosyl-L-methionine + Protein N6-(octanoyl)lysine + 2 a sulfur acceptor  (intracellular)
   Genes: LOC101204346 or LOC101212656 or 101227470

2. octanoyl-[acp]:protein N6-octanoyltransferase, EC 2.3.1.181
   apoprotein + octanoyl-[acyl-carrier protein] <-> Protein N6-(octanoyl)lysine + holo-[acyl-carrier protein]  (intracellular)
   Genes: LOC101209341 or 101231903 or 101232491

3. lipoyl-[acp]:protein N6-lipoyltransferase, EC 2.3.1.181
   holo-[acyl-carrier protein] + a [lipoyl-carrier protein] N6-lipoyl-L-lysine <-> Lipoyl-[acp] + apoprotein  (intracellular)
   Genes: LOC101209341 or 101231903 or 101232491

4. octanoyl-[acp]:sulfur sulfurtransferase, EC 2.8.1.8
   2 5'-deoxyadenosine + 2 L-methionine zwitterion + Lipoyl-[acp] <-> 2 S-adenosyl-L-methionine + 2 a sulfur acceptor + octanoyl-[acyl-carrier protein]  (intracellular)
   Genes: LOC101204346 or LOC101212656 or 101227470

Genes: LOC101204346, LOC101212656, 101227470, LOC101209341, 101231903, 101232491

Subsystem: Lipoic acid metabolism